EMBL GEMs Streptomyces virginiae NRRL ISP 5094: Aromatic Acid Breakdown
Organism: Streptomyces virginiae NRRL ISP 5094
3 reactions and 2 genes.
The model file names no subsystems; reactions are grouped by the subsystem or pathway that their identifiers have in BiGG, VMH, KEGG or MetaCyc, so a group may be only a fragment of its pathway.

1. HPA permease
   H+ [periplasm] + 3 Hydroxyphenylacetic acid [periplasm] → H+ [cytosol] + 3 Hydroxyphenylacetic acid [cytosol]
   Genes: WP_030818842.1

2. HPA monooxygenase, EC 1.14.14.9
   H+ + Nicotinamide adenine dinucleotide - reduced + O2 + 3 Hydroxyphenylacetic acid → H2O + Nicotinamide adenine dinucleotide + 3-4-Dihydroxyphenylacetate  (cytosol)

3. Phenylacetic acid transport via outer membrane porin
   Phenylacetic acid [extracellular space] ⇌ Phenylacetic acid [periplasm]
   Genes: WP_037943449.1

Genes: WP_030818842.1, WP_037943449.1